# Chemical carcinogenesis - DNA adducts - Eumetopias jubatus (Steller sea lion)
KEGG pathway eju05204
Organism: Eumetopias jubatus (Steller sea lion) (Eukaryotes > Animals > Mammals > Carnivora)
Genes are placed on KEGG's reference pathway by orthology. The organism may not use every step.
Class: Human Diseases > Cancer: overview

Genes
114224832: arylamine N-acetyltransferase 1 [K00622; EC 2.3.1.5]
UGT2B4 (114206747): UDP-glucuronosyltransferase 2B4 isoform X1 [K00699; EC 2.4.1.17]
114206768: UDP-glucuronosyltransferase 2A2 isoform X1 [K00699; EC 2.4.1.17]
114210724: LOW QUALITY PROTEIN: UDP-glucuronosyltransferase 1-3-like [K00699; EC 2.4.1.17]
114210832: UDP-glucuronosyltransferase 1-1-like [K00699; EC 2.4.1.17]
114199599: glutathione S-transferase Mu 5-like isoform X1 [K00799; EC 2.5.1.18]
114201477: glutathione S-transferase theta-3-like isoform X1 [K00799; EC 2.5.1.18]
114201494: glutathione S-transferase theta-1 [K00799; EC 2.5.1.18]
114202911: glutathione S-transferase Mu 3-like [K00799; EC 2.5.1.18]
114202914: glutathione S-transferase Mu 3-like [K00799; EC 2.5.1.18]
114203897: glutathione S-transferase theta-1-like [K00799; EC 2.5.1.18]
114203946: glutathione S-transferase theta-2B-like [K00799; EC 2.5.1.18]
114203991: glutathione S-transferase theta-1-like [K00799; EC 2.5.1.18]
114203999: glutathione S-transferase theta-4-like [K00799; EC 2.5.1.18]
GSTA4 (114204428): glutathione S-transferase A4 isoform X1 [K00799; EC 2.5.1.18]
114204431: glutathione S-transferase alpha M14-like [K00799; EC 2.5.1.18]
114204465: glutathione S-transferase A2 [K00799; EC 2.5.1.18]
114204543: glutathione S-transferase-like [K00799; EC 2.5.1.18]
GSTO2 (114205235): glutathione S-transferase omega-2 [K00799; EC 2.5.1.18]
GSTO1 (114205236): glutathione S-transferase omega-1 [K00799; EC 2.5.1.18]
114207940: glutathione S-transferase Mu 3 [K00799; EC 2.5.1.18]
GSTM4 (114207995): LOW QUALITY PROTEIN: glutathione S-transferase Mu 4 [K00799; EC 2.5.1.18]
MGST2 (114208145): microsomal glutathione S-transferase 2 isoform X1 [K00799; EC 2.5.1.18]
MGST3 (114210475): microsomal glutathione S-transferase 3 [K00799; EC 2.5.1.18]
MGST1 (114221671): microsomal glutathione S-transferase 1 [K00799; EC 2.5.1.18]
114214438: sulfotransferase 1A1 [K01014; EC 2.8.2.1]
EPHX1 (114215601): epoxide hydrolase 1 [K01253; EC 3.3.2.9]
HPGDS (114220104): hematopoietic prostaglandin D synthase [K04097; EC 5.3.99.2, 2.5.1.18]
CYP1A1 (114206471): cytochrome P450 1A1 [K07408; EC 1.14.14.1]
CYP1A2 (114206434): cytochrome P450 1A2 isoform X1 [K07409; EC 1.14.14.1]
CYP1B1 (114219641): cytochrome P450 1B1 [K07410; EC 1.14.14.1]
114205328: cytochrome P450 2C41 isoform X1 [K07413; EC 1.14.14.1]
114205474: cytochrome P450 2C21 isoform X1 [K07413; EC 1.14.14.1]
114221836: cytochrome P450 2C23-like [K07413; EC 1.14.14.1]
114221828: cytochrome P450 family 2 subfamily E1 [K07415; EC 1.14.14.-]
114203387: cytochrome P450 3A12-like isoform X1 [K07424; EC 1.14.14.1]
114203610: cytochrome P450 3A12-like [K07424; EC 1.14.14.1]
114203807: cytochrome P450 3A12-like [K07424; EC 1.14.14.1]
PTGS2 (114222880): prostaglandin G/H synthase 2 [K11987; EC 1.14.99.1]
GSTK1 (114211762): glutathione S-transferase kappa 1 isoform X1 [K13299; EC 2.5.1.18]
HSD11B1 (114225960): corticosteroid 11-beta-dehydrogenase isozyme 1 [K15680; EC 1.1.1.146]
HSD11B1L (114226334): hydroxysteroid 11-beta-dehydrogenase 1-like protein isoform X1 [K15680; EC 1.1.1.146]
114220476: glutathione S-transferase P [K23790; EC 2.5.1.18]
114220477: glutathione S-transferase P-like isoform X1 [K23790; EC 2.5.1.18]
